# External stimuli response > temperature > heat response > cytosolic chaperone (Hsp101)

Organism: Saccharum spontaneum
Source: MapMan bin assignment (PLAZA 5.0)

Genes assigned to this bin (4):
Sspon.07G0004060-4D Sspon.07G0004060-3C Sspon.07G0004060-1A Sspon.07G0004060-1P

Identifier: 26.4.2.3
Parent bin: External stimuli response > temperature > heat response
